Phospholipid metabolism in Clavibacter zhangzhiyongii

Class: Lipid metabolism. Proteins placed by automatic annotation (unreviewed entries).

Other members. Genes: pgsA (H9X71_10190, A0A7L7YZT7)
